KBase model GCF_000585495.1: Pentose phosphate pathway
Organism: Thermococcus nautili
9 reactions and 8 genes.
The model file names no subsystems; reactions are grouped by the subsystem or pathway that their identifiers have in BiGG, VMH, KEGG or MetaCyc, so a group may be only a fragment of its pathway.

1. ATP:D-ribose 5-phosphotransferase, EC 2.7.1.15
   ATP + D-Ribose <=> ADP + H+ + ribose-5-phosphate  (cytosol)
   Genes: BD01_RS08530 and BD01_RS09400 and BD01_RS07880
   KEGG R01051

2. D-ribose-5-phosphate aldose-ketose-isomerase, EC 5.3.1.6
   ribose-5-phosphate <=> D-Ribulose5-phosphate  (cytosol)
   Genes: rpiA [BD01_RS10940]
   KEGG R01056

3. D-arabino-hex-3-ulose-6-phosphate formaldehyde-lyase (D-ribulose-5-phosphate-forming), EC 4.1.2.43
   Formaldehyde + D-Ribulose5-phosphate <=> D-arabino-6-Phospho-hex-3-ulose  (cytosol)
   Genes: hxlAB [BD01_RS01080]
   KEGG R05338

4. ATP:D-ribose-5-phosphate diphosphotransferase, EC 2.7.6.1
   ATP + ribose-5-phosphate <=> AMP + H+ + PRPP  (cytosol)
   Genes: BD01_RS06030
   KEGG R01049

5. D-Ribose 1,5-phosphomutase, EC 5.4.2.2, 5.4.2.7
   Ribose 1-phosphate <=> ribose-5-phosphate  (cytosol)
   Genes: glmM [BD01_RS06920]
   KEGG R01057

6. 2-Deoxy-D-ribose 1-phosphate 1,5-phosphomutase, EC 5.4.2.7
   deoxyribose-1-phosphate <=> deoxyribose-5-phosphate  (cytosol)
   Genes: glmM [BD01_RS06920]
   KEGG R02749

7. 2-deoxy-D-ribose-5-phosphate acetaldehyde-lyase (D-glyceraldehyde-3-phosphate-forming), EC 4.1.2.4
   deoxyribose-5-phosphate <=> Acetaldehyde + Glyceraldehyde3-phosphate  (cytosol)
   Genes: deoC [BD01_RS08970]
   KEGG R01066

8. Deoxyribokinase, EC 2.7.1.15
   ADP + H+ + deoxyribose-5-phosphate <=> ATP + Thyminose  (cytosol)
   Genes: BD01_RS08530 and BD01_RS09400 and BD01_RS07880
   KEGG R02750

9. sedoheptulose-7-phosphate:D-glyceraldehyde-3-phosphate glyceronetransferase, EC 2.2.1.2
   D-fructose-6-phosphate + D-Erythrose4-phosphate => Glyceraldehyde3-phosphate + Sedoheptulose7-phosphate  (cytosol)
   KEGG R08575

Genes: rpiA, BD01_RS08530, BD01_RS09400, BD01_RS07880, hxlAB, glmM, deoC, BD01_RS06030